Protoheme biosynthesis in Effusibacillus dendaii

Class: Porphyrin-containing compound metabolism. Proteins placed by automatic annotation (unreviewed entries).

Member: coproporphyrinogen III oxidase (coproporphyrin-forming) (EC 1.3.3.15). Genes: hemY (skT53_18710, A0A7I8DDJ1)
  coproporphyrinogen III + 3 O2 = coproporphyrin III + 3 H2O2 [RHEA:43436]
Member: coproporphyrin ferrochelatase (EC 4.99.1.9). Genes: hemH1 (skT53_18720, A0A7I8DA87)
  Fe-coproporphyrin III + 2 H(+) = coproporphyrin III + Fe(2+) [RHEA:49572]
